ecMitoYeast_batch_w_carriers (mitoYeast-GEM): Other types of O-glycan biosynthesis
Organism: Saccharomyces cerevisiae S288C
14 reactions and 13 genes.

1. alpha 1,2-mannosyltransferase (arm) (arm_r_0192)
   beta-D-mannosyldiacetylchitobiosyldiphosphodolichol + GDP-alpha-D-mannose → pmet_r_0192  (Golgi)
   Genes: KTR4 or KTR3 or KRE2 or YUR1 or KTR2 or KTR5 or KTR1 or KTR6

2. alpha 1,2-mannosyltransferase (No1) (r_0192No1)
   3.9179e-06 holo_prot_P38131 [cytoplasm] + pmet_r_0192 [Golgi] → alpha-D-mannosyl-beta-D-mannosyldiacetylchitobiosyldiphosphodolichol [Golgi] + GDP [Golgi] + H+ [Golgi]
   Genes: KTR4

3. alpha 1,2-mannosyltransferase (No2) (r_0192No2)
   3.9179e-06 holo_prot_P38130 [cytoplasm] + pmet_r_0192 [Golgi] → alpha-D-mannosyl-beta-D-mannosyldiacetylchitobiosyldiphosphodolichol [Golgi] + GDP [Golgi] + H+ [Golgi]
   Genes: KTR3

4. alpha 1,2-mannosyltransferase (No3) (r_0192No3)
   3.9179e-06 holo_prot_P27809 [cytoplasm] + pmet_r_0192 [Golgi] → alpha-D-mannosyl-beta-D-mannosyldiacetylchitobiosyldiphosphodolichol [Golgi] + GDP [Golgi] + H+ [Golgi]
   Genes: KRE2

5. alpha 1,2-mannosyltransferase (No4) (r_0192No4)
   3.9179e-06 holo_prot_P26725 [cytoplasm] + pmet_r_0192 [Golgi] → alpha-D-mannosyl-beta-D-mannosyldiacetylchitobiosyldiphosphodolichol [Golgi] + GDP [Golgi] + H+ [Golgi]
   Genes: YUR1

6. alpha 1,2-mannosyltransferase (No5) (r_0192No5)
   3.9179e-06 holo_prot_P33550 [cytoplasm] + pmet_r_0192 [Golgi] → alpha-D-mannosyl-beta-D-mannosyldiacetylchitobiosyldiphosphodolichol [Golgi] + GDP [Golgi] + H+ [Golgi]
   Genes: KTR2

7. alpha 1,2-mannosyltransferase (No6) (r_0192No6)
   3.9179e-06 holo_prot_P53966 [cytoplasm] + pmet_r_0192 [Golgi] → alpha-D-mannosyl-beta-D-mannosyldiacetylchitobiosyldiphosphodolichol [Golgi] + GDP [Golgi] + H+ [Golgi]
   Genes: KTR5

8. alpha 1,2-mannosyltransferase (No7) (r_0192No7)
   3.9179e-06 holo_prot_P27810 [cytoplasm] + pmet_r_0192 [Golgi] → alpha-D-mannosyl-beta-D-mannosyldiacetylchitobiosyldiphosphodolichol [Golgi] + GDP [Golgi] + H+ [Golgi]
   Genes: KTR1

9. alpha 1,2-mannosyltransferase (No8) (r_0192No8)
   3.9179e-06 holo_prot_P54070 [cytoplasm] + pmet_r_0192 [Golgi] → alpha-D-mannosyl-beta-D-mannosyldiacetylchitobiosyldiphosphodolichol [Golgi] + GDP [Golgi] + H+ [Golgi]
   Genes: KTR6

10. dolichyl-phosphate-mannose--protein mannosyltransferase (arm) (arm_r_0362)
   dolichyl D-mannosyl phosphate → pmet_r_0362  (endoplasmic reticulum)
   Genes: (PMT2 and PMT1) or PMT5 or PMT4 or PMT3

11. dolichyl-phosphate-mannose--protein mannosyltransferase (No1) (r_0362No1)
   0.05176 holo_prot_P31382 [cytoplasm] + 0.05176 holo_prot_P33775 [cytoplasm] + pmet_r_0362 [endoplasmic reticulum] → dolichyl phosphate [endoplasmic reticulum] + H+ [endoplasmic reticulum] + mannan [endoplasmic reticulum]
   Genes: PMT2 and PMT1

12. dolichyl-phosphate-mannose--protein mannosyltransferase (No2) (r_0362No2)
   3.91788e-06 holo_prot_P52867 [cytoplasm] + pmet_r_0362 [endoplasmic reticulum] → dolichyl phosphate [endoplasmic reticulum] + H+ [endoplasmic reticulum] + mannan [endoplasmic reticulum]
   Genes: PMT5

13. dolichyl-phosphate-mannose--protein mannosyltransferase (No3) (r_0362No3)
   0.05176 holo_prot_P46971 [cytoplasm] + pmet_r_0362 [endoplasmic reticulum] → dolichyl phosphate [endoplasmic reticulum] + H+ [endoplasmic reticulum] + mannan [endoplasmic reticulum]
   Genes: PMT4

14. dolichyl-phosphate-mannose--protein mannosyltransferase (No4) (r_0362No4)
   0.05176 holo_prot_P47190 [cytoplasm] + pmet_r_0362 [endoplasmic reticulum] → dolichyl phosphate [endoplasmic reticulum] + H+ [endoplasmic reticulum] + mannan [endoplasmic reticulum]
   Genes: PMT3

Genes: KTR4, KTR3, KRE2, YUR1, KTR2, KTR5, KTR1, KTR6, PMT2, PMT1, PMT5, PMT4, PMT3